Organism: Selaginella moellendorffii
Source: MapMan bin assignment (PLAZA 5.0)

Genes assigned to this bin (3):
- SMO180G0031
- SMO358G0418
- SMO367G0258

MapMan bin: Cell wall organisation > sporopollenin > biosynthesis > tetraketide alpha-pyrone reductase (TKPR)
Identifier: 21.8.1.6
Parent bin: Cell wall organisation > sporopollenin > biosynthesis
